Organism: Trochodendron aralioides
Source: MapMan bin assignment (PLAZA 5.0)

Genes assigned to this bin (3):
- TAR383G0900
- TAR626G0523
- TAR626G1304

MapMan bin: RNA biosynthesis > RNA polymerase II-dependent transcription > transcription co-activation > MEDIATOR complex > head module > component MED20
Identifier: 15.3.4.4.1.7
Parent bin: RNA biosynthesis > RNA polymerase II-dependent transcription > transcription co-activation > MEDIATOR complex > head module
